Protein glycosylation in Mycobacterium intracellulare ATCC 13950

Class: Protein modification. Proteins placed by automatic annotation (unreviewed entries).

Other members. Genes: OCU_09990 (H8ITR4)
